Glycerol degradation I

Organism: Sorghum bicolor
Source: Plant Reactome R-SBI-1119321; GO: glycerol catabolic process (GO:0019563)

Inferred computationally, by protein orthology, from the curated rice pathway; names of forms and residue numbers follow that pathway's proteins.

Part of: Carbohydrate metabolism

Steps in order:

1. Glycerol kinase
ATP + Glycerol => ADP + G3P
Takes place in: cytosol
Catalyst: glycerol kinase, glycerol kinase activity (EC 2.7.1.30)
Where:
  G3P = sn-glycerol 3-phosphate(2-)
  glycerol kinase = any of LOC8079574, LOC8068453
Next: step 2

2. Glycerol-3-phosphate dehydrogenase
G3P + ubiquinone => DHAP + ubiquinol
Takes place in: cytosol
Catalyst: LOC8067785, glycerol-3-phosphate dehydrogenase (quinone) activity (EC 1.1.5.3)
Where:
  ubiquinone = ubiquinones
  DHAP = glycerone phosphate(2-)

Members (3): LOC8067785, LOC8068453, LOC8079574